Hydrogen sulfide biosynthesis in Paramuricea clavata

Class: Sulfur metabolism. Proteins placed by automatic annotation (unreviewed entries).

Sub-pathway: sulfite from sulfate
Step 2 of 3: adenylyl-sulfate kinase (EC 2.7.1.25). Genes: PACLA_8A025196 (A0A6S7IZC3)
  adenosine 5'-phosphosulfate + ATP = 3'-phosphoadenylyl sulfate + ADP + H(+) [RHEA:24152]
